Tyrosine metabolism - Mixta intestinalis
KEGG pathway mint00350
Organism: Mixta intestinalis (Prokaryotes > Bacteria > Enterobacteria > Mixta)
Derived from the reference map by orthology, which does not show that the pathway is active here.
Class: Metabolism > Amino acid metabolism

Reactions:
  L-Tyrosine <=> 3-(4-Hydroxyphenyl)pyruvate. L-Tyrosine + 2-Oxoglutarate <=> 3-(4-Hydroxyphenyl)pyruvate + L-Glutamate (R00734, EC 2.6.1.1, 2.6.1.57, 2.6.1.9). Catalysed by aspartate aminotransferase: aspC (C7M51_00765); histidinol-phosphate aminotransferase: hisC (C7M51_01863); aromatic-amino-acid transaminase: tyrB (C7M51_03077).
  2,4-Dihydroxyhept-2-enedioate => Succinate semialdehyde. Succinate semialdehyde + Pyruvate <=> 2,4-Dihydroxyhept-2-enedioate (R01647, EC 4.1.2.52). Catalysed by 4-hydroxy-2-oxoheptanedioate aldolase: C7M51_02425.
  Succinate semialdehyde => Succinate. Succinate semialdehyde + NAD+ + H2O <=> Succinate + NADH + H+ (R00713, EC 1.2.1.16). Catalysed by succinate-semialdehyde dehydrogenase / glutarate-semialdehyde dehydrogenase: gabD (C7M51_03987), davD (C7M51_01279), gabD1 (C7M51_00811).
  Succinate semialdehyde => Succinate. Succinate semialdehyde + NADP+ + H2O <=> Succinate + NADPH + H+ (R00714, EC 1.2.1.16, 1.2.1.79). Catalysed by succinate-semialdehyde dehydrogenase / glutarate-semialdehyde dehydrogenase: gabD, davD, gabD1.
  3,4-Dihydroxyphenylethyleneglycol <=> 3,4-Dihydroxymandelaldehyde. 3,4-Dihydroxyphenylethyleneglycol + NAD+ <=> 3,4-Dihydroxymandelaldehyde + NADH + H+ (R04880, EC 1.1.1.1). Catalysed by S-(hydroxymethyl)glutathione dehydrogenase / alcohol dehydrogenase: frmA (C7M51_01993); acetaldehyde dehydrogenase / alcohol dehydrogenase: adhE_3 (C7M51_01461); alcohol dehydrogenase, propanol-preferring: adhP (C7M51_03721).
